Carbohydrate-active enzymes of one genome, by CAZy family (locus or protein name [GenBank protein]).
Glycoside Hydrolases (GH) in 64 proteins; GlycosylTransferases (GT) in 42 proteins; Polysaccharide Lyases (PL) in 1 proteins; Carbohydrate Esterases (CE) in 5 proteins; Carbohydrate-Binding Modules (CBM) in 13 proteins

GH1 (9): WCU52_11515 [WXD76692.1]; WCU52_04400 [WXD75410.1]; WCU52_06595 [WXD75811.1]; WCU52_07950 (AscB) [WXD76062.1]; WCU52_12490 [WXD76866.1]; WCU52_03885 (BglA) [WXD75319.1]; WCU52_05490 [WXD75616.1]; WCU52_05405 [WXD75599.1]; WCU52_17105 [WXD73112.1]
GH2 (1): WCU52_13440 [WXD72438.1]
GH3 (2): WCU52_15820 (NagZ) [WXD72876.1]; WCU52_07990 (BglX) [WXD76070.1]
GH4 (5): WCU52_00075 [WXD74617.1]; WCU52_23505 [WXD74259.1]; WCU52_12995 [WXD72354.1]; WCU52_00415 [WXD74675.1]; WCU52_14535 [WXD72635.1]
GH5+CBM35 (1): WCU52_05400 [WXD75598.1]
GH8 (2): WCU52_01090 (BcsZ) [WXD74800.1]; WCU52_01050 [WXD74792.1]
GH13 (4): WCU52_08960 (AmyA) [WXD76241.1]; WCU52_00820 [WXD74749.1]; WCU52_12180 [WXD76812.1]; WCU52_22775 (TreC) [WXD74126.1]
GH18 (1): WCU52_14705 [WXD72669.1]
GH19 (1): WCU52_05915 [WXD75689.1]
GH23 (5): WCU52_03625 (MltC) [WXD76948.1]; WCU52_06275 (MltF) [WXD75751.1]; WCU52_23805 [WXD74314.1]; WCU52_09595 (EmtA) [WXD76352.1]; WCU52_21760 (SltY) [WXD73949.1]
GH23+CBM50+CBM50 (1): WCU52_20580 (MltD) [WXD73732.1]
GH24 (1): WCU52_15480 [WXD72813.1]
GH28 (1): WCU52_06575 [WXD75807.1]
GH31 (2): WCU52_00405 (YicI) [WXD74673.1]; WCU52_17080 [WXD73108.1]
GH32 (2): WCU52_04340 [WXD76958.1]; WCU52_18890 [WXD73425.1]
GH33 (1): WCU52_13315 [WXD72417.1]
GH36 (1): WCU52_25000 [WXD74519.1]
GH37 (2): WCU52_09605 [WXD76354.1]; WCU52_01150 [WXD74812.1]
GH42 (2): WCU52_19495 [WXD73531.1]; WCU52_22985 [WXD74166.1]
GH43 (1): WCU52_21155 [WXD73832.1]
GH43+CBM91 (2): WCU52_22460 [WXD74073.1]; WCU52_03005 [WXD75161.1]
GH53 (1): WCU52_19500 [WXD73532.1]
GH77 (1): WCU52_01600 (MalQ) [WXD74897.1]
GH78 (1): WCU52_11905 [WXD76764.1]
GH102 (1): WCU52_04765 (MltA) [WXD75479.1]
GH103 (1): WCU52_05590 (MltB) [WXD75635.1]
GH105 (2): WCU52_09125 [WXD76265.1]; WCU52_06565 [WXD75806.1]
GH186 (2): WCU52_16025 (MdoG) [WXD72913.1]; WCU52_11605 [WXD76708.1]
GHnc (3): WCU52_14205 [WXD72573.1]; WCU52_00825 [WXD74750.1]; WCU52_15865 (YceG) [WXD72884.1]
GT2 (10): WCU52_01080 (BcsA) [WXD74798.1]; WCU52_08280 [WXD76122.1]; WCU52_08290 [WXD76124.1]; WCU52_00690 [WXD77191.1]; WCU52_01305 (ArnC) [WXD74840.1]; WCU52_16020 (MdoH) [WXD72912.1]; WCU52_23455 (PgaC) [WXD74250.1]; WCU52_01030 (BcsA) [WXD74788.1]; WCU52_00625 [WXD74714.1]; WCU52_00615 [WXD74712.1]
GT4 (4): WCU52_00630 [WXD74715.1]; WCU52_00635 [WXD74716.1]; WCU52_08380 [WXD76141.1]; WCU52_08385 (WbdC) [WXD76142.1]
GT4+GT4 (1): WCU52_08375 (WbdA) [WXD76140.1]
GT5 (1): WCU52_01550 (GlgA) [WXD74887.1]
GT9 (5): WCU52_00670 (RfaF) [WXD74723.1]; WCU52_14980 [WXD77077.1]; WCU52_00640 (RfaQ) [WXD74717.1]; WCU52_00650 [WXD74719.1]; WCU52_00665 (RfaC) [WXD74722.1]
GT19 (1): WCU52_20735 (LpxB) [WXD73755.1]
GT20 (1): WCU52_09110 (OtsA) [WXD76262.1]
GT26 (1): WCU52_24550 (WecG) [WXD74439.1]
GT28 (1): WCU52_21255 (MurG) [WXD73852.1]
GT30 (1): WCU52_00620 (WaaA) [WXD74713.1]
GT35 (3): WCU52_16370 [WXD72975.1]; WCU52_01555 (GlgP) [WXD74888.1]; WCU52_01595 (MalP) [WXD74896.1]
GT51 (4): WCU52_01695 (MrcA) [WXD74916.1]; WCU52_20890 (MrcB) [WXD73784.1]; WCU52_02470 (MtgA) [WXD75064.1]; WCU52_06425 (PbpC) [WXD75781.1]
GT56 (1): WCU52_24560 [WXD74441.1]
GT73 (1): WCU52_00660 [WXD74721.1]
GT83 (1): WCU52_01320 (ArnT) [WXD74843.1]
GT119 (2): WCU52_21260 (FtsW) [WXD73853.1]; WCU52_18090 (MrdB) [WXD73276.1]
GT120 (1): WCU52_24555 (WzyE) [WXD74440.1]
GT121 (1): WCU52_00655 [WXD74720.1]
GT130 (1): WCU52_08295 [WXD76125.1]
GTnc (1): WCU52_08300 [WXD76126.1]
PL22 (1): WCU52_04310 [WXD75395.1]
CE4 (1): WCU52_12425 (PuuE) [WXD76855.1]
CE4+GH153 (1): WCU52_23450 (PgaB) [WXD74249.1]
CE8 (1): WCU52_17410 [WXD73172.1]
CE9 (1): WCU52_17930 (NagA) [WXD73254.1]
CE11 (1): WCU52_21225 (LpxC) [WXD73846.1]
CBM34+GH13 (1): WCU52_19945 (MalZ) [WXD73618.1]
CBM41+CBM48+GH13 (1): WCU52_20905 (PulA) [WXD73787.1]
CBM48+GH13 (2): WCU52_01540 (GlgX) [WXD74885.1]; WCU52_01535 (GlgB) [WXD74884.1]
CBM50 (4): WCU52_05135 (NlpD) [WXD75548.1]; WCU52_09215 (MepM) [WXD76282.1]; WCU52_09870 [WXD76400.1]; WCU52_03955 (ActS) [WXD75332.1]

This is Klebsiella variicola GN02551.